Glycerophospholipid metabolism - Pimephales promelas (fathead minnow)
KEGG pathway pprm00564
Organism: Pimephales promelas (fathead minnow) (Eukaryotes > Animals > Fishes > Cypriniformes)
Genes are placed on KEGG's reference pathway by orthology. The organism may not use every step.
Class: Metabolism > Lipid metabolism

Phosphatidylcholine (PC) biosynthesis, choline => PC (module M00090, complete in this genome):
1) Choline => Choline phosphate. ATP + Choline <=> ADP + Choline phosphate (R01021, EC 2.7.1.32). Catalysed by choline/ethanolamine kinase: chkb (120462085), chka (120487672).
2) Choline phosphate => CDP-choline. CTP + Choline phosphate <=> Diphosphate + CDP-choline (R01890, EC 2.7.7.15). Catalysed by choline-phosphate cytidylyltransferase: pcyt1aa (120482052), pcyt1ba (120488248), pcyt1bb (120494656).
3) CDP-choline => Phosphatidylcholine. CDP-choline + 1,2-Diacyl-sn-glycerol <=> CMP + Phosphatidylcholine (R01321, EC 2.7.8.2). Catalysed by diacylglycerol cholinephosphotransferase: chpt1 (120477027); choline/ethanolamine phosphotransferase: cept1a (120474267), cept1b (120486540).

Phosphatidylcholine (PC) biosynthesis, PE => PC (module M00091, complete in this genome):
1) Phosphatidylethanolamine => Phosphatidyl-N-methylethanolamine. S-Adenosyl-L-methionine + Phosphatidylethanolamine <=> S-Adenosyl-L-homocysteine + Phosphatidyl-N-methylethanolamine (R02056, EC 2.1.1.17). Catalysed by phosphatidylethanolamine/phosphatidyl-N-methylethanolamine N-methyltransferase: pemt (120485057).
2) Phosphatidyl-N-methylethanolamine => Phosphatidyl-N-dimethylethanolamine. S-Adenosyl-L-methionine + Phosphatidyl-N-methylethanolamine <=> S-Adenosyl-L-homocysteine + Phosphatidyl-N-dimethylethanolamine (R03424, EC 2.1.1.71). Catalysed by phosphatidylethanolamine/phosphatidyl-N-methylethanolamine N-methyltransferase: pemt.
3) Phosphatidyl-N-dimethylethanolamine => Phosphatidylcholine. S-Adenosyl-L-methionine + Phosphatidyl-N-dimethylethanolamine <=> S-Adenosyl-L-homocysteine + Phosphatidylcholine (R01320, EC 2.1.1.71). Catalysed by phosphatidylethanolamine/phosphatidyl-N-methylethanolamine N-methyltransferase: pemt.

Phosphatidylethanolamine (PE) biosynthesis, ethanolamine => PE (module M00092, complete in this genome):
1) Ethanolamine => Ethanolamine phosphate. ATP + Ethanolamine <=> ADP + Ethanolamine phosphate (R01468, EC 2.7.1.82). Catalysed by ethanolamine kinase: etnk2 (120474768), zgc:113516 (120475971), etnk1 (120477045); choline/ethanolamine kinase: chkb, chka.
2) Ethanolamine phosphate => CDP-ethanolamine. CTP + Ethanolamine phosphate <=> Diphosphate + CDP-ethanolamine (R02038, EC 2.7.7.14). Catalysed by ethanolamine-phosphate cytidylyltransferase: 120465231, pcyt2 (120486508).
3) CDP-ethanolamine => Phosphatidylethanolamine. CDP-ethanolamine + 1,2-Diacyl-sn-glycerol <=> CMP + Phosphatidylethanolamine (R02057, EC 2.7.8.1). Catalysed by ethanolaminephosphotransferase: selenoi (120484490); choline/ethanolamine phosphotransferase: cept1a, cept1b.

Phosphatidylethanolamine (PE) biosynthesis, PA => PS => PE (module M00093, partly present):
1) Phosphatidate => CDP-diacylglycerol. CTP + Phosphatidate <=> Diphosphate + CDP-diacylglycerol (R01799, EC 2.7.7.41). Catalysed by phosphatidate cytidylyltransferase: cds1 (120461782), cds2 (120470157).
2) CDP-diacylglycerol => Phosphatidylserine. Reaction R01800. No gene is listed for this step.
3) Phosphatidylserine => Phosphatidylethanolamine. Phosphatidylserine <=> Phosphatidylethanolamine + CO2 (R02055, EC 4.1.1.65). Catalysed by phosphatidylserine decarboxylase: pisd (120471909).

Further reactions:
Choline => Acetylcholine. Acetyl-CoA + Choline <=> CoA + Acetylcholine (R01023, EC 2.3.1.6). Catalysed by choline O-acetyltransferase: chata (120479301), chatb (120487114).
Acetylcholine => Choline. Acetylcholine + H2O <=> Choline + Acetate (R01026, EC 3.1.1.7). Catalysed by acetylcholinesterase: 120471033, ache (120487758).
Choline phosphate => Choline. Choline phosphate + H2O <=> Choline + Orthophosphate (R06871, EC 3.1.3.75). Catalysed by phosphoethanolamine/phosphocholine phosphatase: phospho1 (120490274).
Phosphatidylcholine => Phosphatidate. Phosphatidylcholine + H2O <=> Phosphatidate + Choline (R01310, EC 3.1.4.4). Catalysed by phospholipase D1/2: si:ch211-168k14.2 (120466845), pld2 (120469975), pld1a (120482485), pld1b (120488208); phospholipase D3/4: pld3 (120460007), pld4 (120473243).
Phosphatidate => 1,2-Diacyl-sn-glycerol. Phosphatidate + H2O <=> 1,2-Diacyl-sn-glycerol + Orthophosphate (R02239, EC 3.1.3.4). Catalysed by phospholipid phosphatase: plpp1b (120463969), plpp1a (120481717), plpp2a (120482594), ppap2d (120489502), plpp3 (120493754), plpp2b (120495461); phosphatidate phosphatase LPIN: lpin1b (120460349), 120467924, lpin1a (120477488), lpin2 (120482907), lpin2 (120486900); diacylglycerol diphosphate phosphatase / phosphatidate phosphatase: plpp5 (120482397), plpp4 (120492406).
1,2-Diacyl-sn-glycerol => Phosphatidate. ATP + 1,2-Diacyl-sn-glycerol <=> ADP + Phosphatidate (R02240, EC 2.7.1.107). Catalysed by diacylglycerol kinase (ATP): dgkq (120460702), si:dkey-172j4.3 (120462588), dgkaa (120463443), dgkg (120467192), dgkd (120470845), dgkab (120473442), dgkzb (120475361), dgki (120476573), dgke (120480415), dgkh (120487302), dgkza (120490124).
Phosphatidylcholine => 1-Acyl-sn-glycero-3-phosphocholine. Phosphatidylcholine + H2O <=> 1-Acyl-sn-glycero-3-phosphocholine + Fatty acid (R01315, EC 3.1.1.4). Catalysed by secretory phospholipase A2: pla2g1b (120473502), pla2g12a (120478292), 120478320, proca1 (120478751), pla2g12b (120480632), pla2g3 (120483261), pla2g10 (120489046); phospholipase B1, membrane-associated: si:dkey-177p2.18 (120493719), plb1 (120494245); cytosolic phospholipase A2: 120466754, zgc:101699 (120471624), zmp:0000000629 (120471708), pla2g4f.2 (120478139), pla2g4f.1 (120478146), pla2g4aa (120483022), pla2g4ab (120493603); calcium-independent phospholipase A2: pla2g6 (120495336); HRAS-like suppressor 3: rarres3l (120460813).
1-Acyl-sn-glycero-3-phosphocholine => Phosphatidylcholine. Acyl-CoA + 1-Acyl-sn-glycero-3-phosphocholine <=> CoA + Phosphatidylcholine (R01318, EC 2.3.1.23). Catalysed by lysophosphatidylcholine acyltransferase / lyso-PAF acetyltransferase: 120465452, lpcat1 (120485262), lpcat2 (120491045); lysophospholipid acyltransferase: lpcat4 (120473801); lysophospholipid acyltransferase 5: lpcat3 (120484452).
Phosphatidylcholine => 2-Acyl-sn-glycero-3-phosphocholine. Phosphatidylcholine + H2O <=> 2-Acyl-sn-glycero-3-phosphocholine + Fatty acid (R01316, EC 3.1.1.32). Catalysed by HRAS-like suppressor 3: rarres3l.
Phosphatidylcholine => 1-Acyl-sn-glycero-3-phosphocholine. Phosphatidylcholine + Sterol <=> 1-Acyl-sn-glycero-3-phosphocholine + Steryl ester (R02114, EC 2.3.1.43). Catalysed by lecithin-cholesterol acyltransferase: lcat (120460230).
1-Acyl-sn-glycero-3-phosphocholine => sn-Glycero-3-phosphocholine. 1-Acyl-sn-glycero-3-phosphocholine + H2O <=> sn-Glycero-3-phosphocholine + Fatty acid (R02746, EC 3.1.1.5). Catalysed by lysophospholipase I: lypla1 (120480161); lysophospholipase III: pla2g15 (120460231); phospholipase B1, membrane-associated: si:dkey-177p2.18, plb1; lysophospholipid hydrolase: pnpla7b (120470081), pnpla7a (120477322), pnpla6 (120490160).
sn-Glycero-3-phosphocholine => sn-Glycerol 3-phosphate + Choline. sn-Glycero-3-phosphocholine + H2O <=> Choline + sn-Glycerol 3-phosphate (R01030, EC 3.1.4.2). Catalysed by glycerophosphocholine phosphodiesterase GPCPD1: gpcpd1 (120460285); glycerophosphocholine phosphodiesterase: gdpd5b (120473041).
sn-Glycerol 3-phosphate <=> Glycerone phosphate. sn-Glycerol 3-phosphate + NAD+ <=> Glycerone phosphate + NADH + H+ (R00842, EC 1.1.1.8). Catalysed by glycerol-3-phosphate dehydrogenase (NAD+): gpd1l (120462272), gpd1b (120474289), gpd1c (120475235), gpd1a (120481478).
Glycerone phosphate => Acylglycerone phosphate. Acyl-CoA + Glycerone phosphate <=> CoA + Acylglycerone phosphate (R01013, EC 2.3.1.42). Catalysed by glyceronephosphate O-acyltransferase: gnpat2 (120460332), gnpat (120493766).
1-Acyl-sn-glycerol 3-phosphate => Phosphatidate. Phosphatidate + CoA <=> 1-Acyl-sn-glycerol 3-phosphate + Acyl-CoA (R02241, EC 2.3.1.51). Catalysed by lysophosphatidate acyltransferase: agpat2 (120486056); lysocardiolipin and lysophospholipid acyltransferase: lclat1 (120460674); lysophospholipid acyltransferase 1/2: 120476287, mboat1 (120476288), mboat2a (120476796), mboat2b (120494078); lysophosphatidic acid acyltransferase / lysophosphatidylinositol acyltransferase: agpat4 (120467765), agpat3 (120490600); lysophosphatidiate acyltransferase: agpat5 (120463233).
sn-Glycerol 3-phosphate <=> Glycerone phosphate. sn-Glycerol 3-phosphate + FAD <=> Glycerone phosphate + FADH2 (R00848, EC 1.1.5.3). Catalysed by glycerol-3-phosphate dehydrogenase: gpd2 (120491429).
sn-Glycerol 3-phosphate => 1-Acyl-sn-glycerol 3-phosphate. sn-Glycerol 3-phosphate + Acyl-CoA <=> 1-Acyl-sn-glycerol 3-phosphate + CoA (R00851, EC 2.3.1.15). Catalysed by glycerol-3-phosphate O-acyltransferase 1/2: gpat2 (120473510), gpam (120474618); glycerol-3-phosphate O-acyltransferase 3/4: agpat9l (120469492), 120474230, gpat4 (120474231), 120486635, gpat3 (120490833).
CDP-glycerol => sn-Glycerol 3-phosphate. CDP-glycerol + H2O <=> CMP + sn-Glycerol 3-phosphate (R00855, EC 3.6.1.16). Catalysed by manganese-dependent ADP-ribose/CDP-alcohol diphosphatase: adprm (120464390).
Phosphatidylcholine => Phosphatidylserine. Phosphatidylcholine + L-Serine <=> Phosphatidylserine + Choline (R07377). Catalysed by phosphatidylserine synthase 1: ptdss1a (120471191), 120471199, ptdss1b (120485298).
Phosphatidylserine => 2-Acyl-sn-glycero-3-phosphoserine. Phosphatidylserine + H2O <=> 2-Acyl-sn-glycero-3-phosphoserine + Fatty acid (R04034, EC 3.1.1.111, 3.1.1.32). Catalysed by phosphatidylserine sn-1 acylhydrolase: pla1a (120467155); HRAS-like suppressor 3: rarres3l.
2-Acyl-sn-glycero-3-phosphocholine => sn-Glycero-3-phosphocholine. 2-Acyl-sn-glycero-3-phosphocholine + H2O <=> sn-Glycero-3-phosphocholine + Fatty acid (R02747, EC 3.1.1.5). Catalysed by lysophospholipase II: lypla2 (120485156); phospholipase B1, membrane-associated: si:dkey-177p2.18, plb1; lysophospholipid hydrolase: pnpla7b, pnpla7a, pnpla6.
Phosphatidylethanolamine => Phosphatidate. Phosphatidylethanolamine + H2O <=> Ethanolamine + Phosphatidate (R02051, EC 3.1.4.4). Catalysed by phospholipase D1/2: si:ch211-168k14.2, pld2, pld1a, pld1b; phospholipase D3/4: pld3, pld4.
Phosphatidylethanolamine => Ethanolamine phosphate + 1,2-Diacyl-sn-glycerol. Phosphatidylethanolamine + H2O <=> 1,2-Diacyl-sn-glycerol + Ethanolamine phosphate (R02052, EC 3.1.4.62). Catalysed by sphingomyelin synthase / ceramide phosphoethanolamine synthase / phosphatidylethanolamine phospholipase C: sgms1a (120467234), sgms1b (120474483), sgms2b (120484081), sgms2a (120491162); ceramide phosphoethanolamine synthase / phosphatidylethanolamine phospholipase C: samd8b (120462032), samd8a (120478457).
Ethanolamine phosphate => Acetaldehyde. Ethanolamine phosphate + H2O <=> Acetaldehyde + Ammonia + Orthophosphate (R00748, EC 4.2.3.2). Catalysed by ethanolamine-phosphate phospho-lyase: etnppl (120477654).
Ethanolamine phosphate => N-Methylethanolamine phosphate. S-Adenosyl-L-methionine + Ethanolamine phosphate <=> S-Adenosyl-L-homocysteine + N-Methylethanolamine phosphate (R02037, EC 2.1.1.103). Catalysed by phosphoethanolamine N-methyltransferase: pmt (120465290), pmt (120465291).
N-Methylethanolamine phosphate => Phosphodimethylethanolamine. S-Adenosyl-L-methionine + N-Methylethanolamine phosphate <=> S-Adenosyl-L-homocysteine + Phosphodimethylethanolamine (R06868, EC 2.1.1.103). Catalysed by phosphoethanolamine N-methyltransferase: pmt.
Phosphodimethylethanolamine => Choline phosphate. S-Adenosyl-L-methionine + Phosphodimethylethanolamine <=> S-Adenosyl-L-homocysteine + Choline phosphate (R06869, EC 2.1.1.103). Catalysed by phosphoethanolamine N-methyltransferase: pmt.
Ethanolamine phosphate => Ethanolamine. Ethanolamine phosphate + H2O <=> Ethanolamine + Orthophosphate (R06870, EC 3.1.3.75). Catalysed by phosphoethanolamine/phosphocholine phosphatase: phospho1.
Phosphatidylethanolamine => 1-Acyl-sn-glycero-3-phosphoethanolamine. Phosphatidylethanolamine + H2O <=> 1-Acyl-sn-glycero-3-phosphoethanolamine + Fatty acid (R02053, EC 3.1.1.4). Catalysed by secretory phospholipase A2: pla2g1b, pla2g12a, 120478320, proca1, pla2g12b, pla2g3, pla2g10; phospholipase B1, membrane-associated: si:dkey-177p2.18, plb1; cytosolic phospholipase A2: 120466754, zgc:101699, zmp:0000000629, pla2g4f.2, pla2g4f.1, pla2g4aa, pla2g4ab; calcium-independent phospholipase A2: pla2g6; HRAS-like suppressor 3: rarres3l.
1-Acyl-sn-glycero-3-phosphoethanolamine => sn-Glycero-3-phosphoethanolamine. 1-Acyl-sn-glycero-3-phosphoethanolamine + H2O <=> Fatty acid + sn-Glycero-3-phosphoethanolamine (R03416, EC 3.1.1.5). Catalysed by lysophospholipase I: lypla1; phospholipase B1, membrane-associated: si:dkey-177p2.18, plb1; lysophospholipid hydrolase: pnpla7b, pnpla7a, pnpla6.
sn-Glycero-3-phosphoethanolamine => Ethanolamine + sn-Glycerol 3-phosphate. sn-Glycero-3-phosphoethanolamine + H2O <=> Ethanolamine + sn-Glycerol 3-phosphate (R01470, EC 3.1.4.2). Catalysed by glycerophosphocholine phosphodiesterase GPCPD1: gpcpd1; glycerophosphocholine phosphodiesterase: gdpd5b.
1-Acyl-sn-glycero-3-phosphoethanolamine => Phosphatidylethanolamine. Phosphatidylethanolamine + CoA <=> 1-Acyl-sn-glycero-3-phosphoethanolamine + Acyl-CoA (R04480, EC 2.3.1.23). Catalysed by lysophospholipid acyltransferase: lpcat4; lysophospholipid acyltransferase 5: lpcat3; lysophospholipid acyltransferase 1/2: 120476287, mboat1, mboat2a, mboat2b.
Phosphatidylethanolamine => 2-Acyl-sn-glycero-3-phosphoethanolamine. Phosphatidylethanolamine + H2O <=> 2-Acyl-sn-glycero-3-phosphoethanolamine + Fatty acid (R02054, EC 3.1.1.32). Catalysed by HRAS-like suppressor 3: rarres3l.
2-Acyl-sn-glycero-3-phosphoethanolamine => sn-Glycero-3-phosphoethanolamine. 2-Acyl-sn-glycero-3-phosphoethanolamine + H2O <=> Fatty acid + sn-Glycero-3-phosphoethanolamine (R03417, EC 3.1.1.5). Catalysed by lysophospholipase II: lypla2; phospholipase B1, membrane-associated: si:dkey-177p2.18, plb1; lysophospholipid hydrolase: pnpla7b, pnpla7a, pnpla6.
Phosphatidylethanolamine => Phosphatidylserine. Phosphatidylethanolamine + L-Serine <=> Phosphatidylserine + Ethanolamine (R07376, EC 2.7.8.29). Catalysed by phosphatidylserine synthase 2: ptdss2 (120477838).
CDP-diacylglycerol => Phosphatidylglycerophosphate. CDP-diacylglycerol + sn-Glycerol 3-phosphate <=> CMP + Phosphatidylglycerophosphate (R01801, EC 2.7.8.5). Catalysed by CDP-diacylglycerol---glycerol-3-phosphate 3-phosphatidyltransferase: pgs1 (120474668).
CDP-diacylglycerol + Phosphatidylglycerol => Cardiolipin. Phosphatidylglycerol + CDP-diacylglycerol <=> Cardiolipin + CMP (R02030, EC 2.7.8.41). Catalysed by cardiolipin synthase (CMP-forming): crls1 (120464102).
Monolysocardiolipin => Cardiolipin. Acyl-CoA + Monolysocardiolipin <=> CoA + Cardiolipin (R09037, EC 2.3.1.-). Catalysed by monolysocardiolipin acyltransferase: tafazzin (120479064); lysocardiolipin and lysophospholipid acyltransferase: lclat1.
CDP-diacylglycerol => 1-Phosphatidyl-D-myo-inositol. CDP-diacylglycerol + myo-Inositol <=> CMP + 1-Phosphatidyl-D-myo-inositol (R01802, EC 2.7.8.11). Catalysed by CDP-diacylglycerol--inositol 3-phosphatidyltransferase: cdipt (120489141).
1-Acylglycerophosphoinositol => 1-Phosphatidyl-D-myo-inositol. Acyl-CoA + 1-Acylglycerophosphoinositol <=> CoA + 1-Phosphatidyl-D-myo-inositol (R09034, EC 2.3.1.-). Catalysed by lysocardiolipin and lysophospholipid acyltransferase: lclat1; lysophospholipid acyltransferase 7: mboat7 (120484733); lysophosphatidic acid acyltransferase / lysophosphatidylinositol acyltransferase: agpat4, agpat3.
1-Acyl-sn-glycero-3-phosphoserine => Phosphatidylserine. Acyl-CoA + 1-Acyl-sn-glycero-3-phosphoserine <=> CoA + Phosphatidylserine (R09035, EC 2.3.1.-). Catalysed by lysophospholipid acyltransferase: lpcat4; lysophospholipid acyltransferase 5: lpcat3; lysophospholipid acyltransferase 1/2: 120476287, mboat1, mboat2a, mboat2b.
1-Acyl-sn-glycero-3-phosphoglycerol => Phosphatidylglycerol. Acyl-CoA + 1-Acyl-sn-glycero-3-phosphoglycerol <=> CoA + Phosphatidylglycerol (R09036, EC 2.3.1.-). Catalysed by lysophosphatidylcholine acyltransferase / lyso-PAF acetyltransferase: 120465452, lpcat1, lpcat2; lysophospholipid acyltransferase: lpcat4; lysocardiolipin and lysophospholipid acyltransferase: lclat1; lysophosphatidylglycerol acyltransferase 1: lpgat1 (120494082).

Modules complete in this genome:
Phosphatidylcholine (PC) biosynthesis, choline => PC (M00090)
Phosphatidylcholine (PC) biosynthesis, PE => PC (M00091)
Phosphatidylethanolamine (PE) biosynthesis, ethanolamine => PE (M00092)
